One subsystem of EMBL GEMs Flavobacterium granuli DSM 19729, a genome-scale metabolic model of Flavobacterium granuli DSM 19729: 3 reactions and 1 gene.
The model file names no subsystems; reactions are grouped by the subsystem or pathway that their identifiers have in BiGG, VMH, KEGG or MetaCyc, so a group may be only a fragment of its pathway.

- H2O + Formamide -> Formate + Ammonium in the cytosol. FORAMD (EC 3.5.1.49), no gene assigned.
- 2-Methylcitrate <-> Methylisocitrate in the cytosol. Methyl cis aconitase, no gene assigned.
- Beta D glucose 6 phosphate <-> Beta D Glucose 1 phosphate in the cytosol. B phosphoglucomutase (EC 5.4.2.6), encoded by WP_072943542.1.

Subsystem: Carbohydrates and related molecules